Pyruvate metabolism - Pseudomonas asturiensis
KEGG pathway past00620
Organism: Pseudomonas asturiensis (Prokaryotes > Bacteria > other Gammaproteobacteria > Pseudomonas)
The steps and any description are KEGG's general ones. This genome's genes are matched to them by orthology.
Class: Metabolism > Carbohydrate metabolism

[Pyruvate oxidation, pyruvate => acetyl-CoA (module M00307, complete in this genome)]
Step 1: Pyruvate + Thiamin diphosphate => 2-(alpha-Hydroxyethyl)thiamine diphosphate. Pyruvate + Thiamin diphosphate <=> 2-(alpha-Hydroxyethyl)thiamine diphosphate + CO2 (R00014, EC 1.2.4.1). Catalysed by pyruvate dehydrogenase E1 component: aceE (N015_03130).
Step 2: 2-(alpha-Hydroxyethyl)thiamine diphosphate + Enzyme N6-(lipoyl)lysine <=> [Dihydrolipoyllysine-residue acetyltransferase] S-acetyldihydrolipoyllysine + Thiamin diphosphate (R03270, EC 1.2.4.1). Catalysed by pyruvate dehydrogenase E1 component: aceE.
Step 3: [Dihydrolipoyllysine-residue acetyltransferase] S-acetyldihydrolipoyllysine <=> Acetyl-CoA + Enzyme N6-(dihydrolipoyl)lysine. Acetyl-CoA + Enzyme N6-(dihydrolipoyl)lysine <=> CoA + [Dihydrolipoyllysine-residue acetyltransferase] S-acetyldihydrolipoyllysine (R02569, EC 2.3.1.12). Catalysed by pyruvate dehydrogenase E2 component (dihydrolipoyllysine-residue acetyltransferase): aceF (N015_03125).
  Alternative to steps 1-3: Pyruvate => Acetyl-CoA. Pyruvate + CoA + NAD+ <=> Acetyl-CoA + CO2 + NADH + H+ (R00209, EC 1.2.1.104). Catalysed by pyruvate dehydrogenase E1 component: aceE; dihydrolipoyl dehydrogenase: lpdA (N015_16895); pyruvate dehydrogenase E2 component (dihydrolipoyllysine-residue acetyltransferase): aceF.
Step 4: Enzyme N6-(dihydrolipoyl)lysine <=> Enzyme N6-(lipoyl)lysine. Enzyme N6-(dihydrolipoyl)lysine + NAD+ <=> Enzyme N6-(lipoyl)lysine + NADH + H+ (R07618, EC 1.8.1.4). Catalysed by dihydrolipoyl dehydrogenase: lpdA.

[C4-dicarboxylic acid cycle, NADP - malic enzyme type (module M00172, partly present)]
Step 1: Phosphoenolpyruvate => Oxaloacetate. Orthophosphate + Oxaloacetate <=> H2O + Phosphoenolpyruvate + CO2 (R00345, EC 4.1.1.31). Catalysed by phosphoenolpyruvate carboxylase: N015_07195.
Step 2: Oxaloacetate <=> (S)-Malate. Reaction R00343. No gene is listed for this step.
Step 3: (S)-Malate <=> Pyruvate + CO2. (S)-Malate + NADP+ <=> Pyruvate + CO2 + NADPH + H+ (R00216, EC 1.1.1.40). Catalysed by malate dehydrogenase (oxaloacetate-decarboxylating)(NADP+): N015_02660.
Step 4: Pyruvate <=> Phosphoenolpyruvate. Reaction R00206. No gene is listed for this step.

[Further reactions]
  Acetyl-CoA <=> Acetyl phosphate. Acetyl-CoA + Orthophosphate <=> CoA + Acetyl phosphate (R00230, EC 2.3.1.8). Catalysed by phosphate acetyltransferase: N015_05660.
  Pyruvate <=> Phosphoenolpyruvate. ATP + Pyruvate + H2O <=> AMP + Phosphoenolpyruvate + Orthophosphate (R00199, EC 2.7.9.2). Catalysed by pyruvate, water dikinase: ppsA (N015_16460).
  Phosphoenolpyruvate => Pyruvate. ATP + Pyruvate <=> ADP + Phosphoenolpyruvate (R00200, EC 2.7.1.40). Catalysed by pyruvate kinase: pyk (N015_21320).
  Acetate <=> Acetyl-CoA. ATP + Acetate + CoA <=> ADP + Acetyl-CoA + Orthophosphate (R00229, EC 6.2.1.13). Catalysed by acetate---CoA ligase (ADP-forming): N015_12560.
  Acetate <=> Acetyl adenylate. ATP + Acetate <=> Diphosphate + Acetyl adenylate (R00316, EC 6.2.1.1). Catalysed by acetyl-CoA synthetase: acs (N015_09835).
  Acetyl adenylate <=> Acetyl-CoA. Acetyl adenylate + CoA <=> AMP + Acetyl-CoA (R00236, EC 6.2.1.1). Catalysed by acetyl-CoA synthetase: acs.
  Acetyl-CoA => Acetoacetyl-CoA. 2 Acetyl-CoA <=> CoA + Acetoacetyl-CoA (R00238, EC 2.3.1.9). Catalysed by acetyl-CoA C-acetyltransferase: N015_03995, N015_05020, N015_12070, N015_13625.
  Acetyl-CoA => (S)-Malate. (S)-Malate + CoA <=> Acetyl-CoA + H2O + Glyoxylate (R00472, EC 2.3.3.9). Catalysed by malate synthase: N015_10360, N015_24365.
  (S)-Malate <=> Pyruvate. (S)-Malate + NAD+ <=> Pyruvate + CO2 + NADH + H+ (R00214, EC 1.1.1.38). Catalysed by malate dehydrogenase (oxaloacetate-decarboxylating): maeA (N015_07930).
  Pyruvate => Oxaloacetate. ATP + Pyruvate + HCO3- <=> ADP + Orthophosphate + Oxaloacetate (R00344, EC 6.4.1.1). Catalysed by pyruvate carboxylase subunit A: N015_01130; pyruvate carboxylase subunit B: oadA (N015_01135).
  Oxaloacetate => Pyruvate. Oxaloacetate <=> Pyruvate + CO2 (R00217, EC 4.1.1.112). Catalysed by oxaloacetate decarboxylase: N015_06855.
  Pyruvate => Acetate. Pyruvate + Ubiquinone + H2O <=> Acetate + Ubiquinol + CO2 (R03145, EC 1.2.5.1). Catalysed by pyruvate dehydrogenase (quinone): poxB (N015_15415).
  Acetate <=> Acetyl-CoA. Succinyl-CoA + Acetate <=> Acetyl-CoA + Succinate (R10343, EC 2.8.3.18). Catalysed by succinyl-CoA:acetate CoA-transferase: N015_01350.
  Acetyl-CoA => Malonyl-CoA. ATP + Acetyl-CoA + HCO3- <=> ADP + Orthophosphate + Malonyl-CoA (R00742, EC 6.4.1.2). Catalysed by acetyl-CoA carboxylase, biotin carboxylase subunit: accC (N015_03870); acetyl-CoA carboxylase carboxyl transferase subunit alpha: N015_07415; acetyl-CoA carboxylase carboxyl transferase subunit beta: N015_08830; acetyl-CoA carboxylase biotin carboxyl carrier protein: N015_03875; acetyl-CoA/propionyl-CoA/long-chain acyl-CoA carboxylase, biotin carboxylase, biotin carboxyl carrier protein: N015_09525.
  Acetyl-CoA => alpha-Isopropylmalate. alpha-Isopropylmalate + CoA <=> Acetyl-CoA + 3-Methyl-2-oxobutanoic acid + H2O (R01213, EC 2.3.3.13). Catalysed by 2-isopropylmalate synthase: leuA (N015_06860).
  (R)-Lactate => Pyruvate. (R)-Lactate + Acceptor <=> Pyruvate + Reduced acceptor (R00297, EC 1.1.99.6). Catalysed by D-lactate dehydrogenase: N015_04815.
  (R)-Lactate <=> Pyruvate. (R)-Lactate + NAD+ <=> Pyruvate + NADH + H+ (R00704, EC 1.1.1.28). Catalysed by D-lactate dehydrogenase: N015_19545.
  Oxaloacetate <=> Phosphoenolpyruvate. ATP + Oxaloacetate <=> ADP + Phosphoenolpyruvate + CO2 (R00341, EC 4.1.1.49). Catalysed by phosphoenolpyruvate carboxykinase (ATP): N015_25525.
  Phosphoenolpyruvate => Pyruvate. Nucleoside triphosphate + Pyruvate <=> NDP + Phosphoenolpyruvate (R02320, EC 2.7.1.40). Catalysed by pyruvate kinase: pyk.
  (S)-Malate <=> Fumarate. (S)-Malate <=> Fumarate + H2O (R01082, EC 4.2.1.2). Catalysed by fumarate hydratase, class I: N015_21330; fumarate hydratase, class II: N015_19340, aspA (N015_22075).
  (S)-Malate <=> Oxaloacetate. (S)-Malate + FAD <=> Oxaloacetate + FADH2 (R01257, EC 1.1.5.4). Catalysed by malate dehydrogenase (quinone): mqo (N015_05505), mqo (N015_14990).
  Ethanol <=> Acetaldehyde. Ethanol + NADP+ <=> Acetaldehyde + NADPH + H+ (R00746, EC 1.1.1.2). Catalysed by alcohol dehydrogenase (NADP+): N015_14770, N015_16990.
  Acetaldehyde <=> Acetate. Acetaldehyde + NAD+ + H2O <=> Acetate + NADH + H+ (R00710, EC 1.2.1.3). Catalysed by aldehyde dehydrogenase (NAD+): N015_09985, N015_18405.
  Acetaldehyde <=> Acetate. Acetaldehyde + NADP+ + H2O <=> Acetate + NADPH + H+ (R00711, EC 1.2.1.-). Catalysed by aldehyde dehydrogenase: N015_23265.
  Ethanol <=> Acetaldehyde. Ethanol + NAD+ <=> Acetaldehyde + NADH + H+ (R00754, EC 1.1.1.1). Catalysed by alcohol dehydrogenase: N015_07815; S-(hydroxymethyl)glutathione dehydrogenase / alcohol dehydrogenase: N015_07455; alcohol dehydrogenase, propanol-preferring: adhP (N015_13935).
  (R)-S-Lactoylglutathione => (R)-Lactate. (R)-S-Lactoylglutathione + H2O <=> Glutathione + (R)-Lactate (R01736, EC 3.1.2.6). Catalysed by hydroxyacylglutathione hydrolase: gloB (N015_09310).
  (R)-Lactaldehyde <=> Methylglyoxal. (R)-Lactaldehyde + NAD+ <=> Methylglyoxal + NADH + H+ (R02527, EC 1.1.1.79). Catalysed by glyoxylate/hydroxypyruvate reductase: N015_02260.
  (R)-S-Lactoylglutathione <=> Methylglyoxal. (R)-S-Lactoylglutathione <=> Glutathione + Methylglyoxal (R02530, EC 4.4.1.5). Catalysed by lactoylglutathione lyase: gloA (N015_12360).

[Other genes on the map]
  N015_05880: bifunctional glyoxylate/hydroxypyruvate reductase B [K00090; EC 1.1.1.79, 1.1.1.81, 1.1.1.215]

[Compounds on the reference map, across all species]
Pyruvate; Acetyl-CoA; Acetate; Oxaloacetate; Succinate; Formate; Thiamin diphosphate; Phosphoenolpyruvate; Malonyl-CoA; Acetaldehyde; Fumarate; (S)-Malate; (S)-Lactate; Acetyl phosphate; (R)-Lactate; Acetoacetyl-CoA; (S)-Lactaldehyde; Ethanol; Methylglyoxal; (R)-Lactaldehyde; (R)-2-Hydroxybutane-1,2,4-tricarboxylate; (R)-2-Ethylmalate; alpha-Isopropylmalate; Acetylenedicarboxylate; (R)-S-Lactoylglutathione; 2-Hydroxyethylenedicarboxylate; 2-(alpha-Hydroxyethyl)thiamine diphosphate; Acetyl adenylate; 2-Propylmalate; Enzyme N6-(lipoyl)lysine; Enzyme N6-(dihydrolipoyl)lysine; [Dihydrolipoyllysine-residue acetyltransferase] S-acetyldihydrolipoyllysine

[Modules complete in this genome]
  Pyruvate oxidation, pyruvate => acetyl-CoA (M00307)

[Related pathways]
  Glycolysis / Gluconeogenesis; Citrate cycle (TCA cycle); Fatty acid biosynthesis; Alanine, aspartate and glutamate metabolism; Glycine, serine and threonine metabolism; Valine, leucine and isoleucine biosynthesis; Lysine biosynthesis; Glyoxylate and dicarboxylate metabolism; Propanoate metabolism; Butanoate metabolism; Nicotinate and nicotinamide metabolism
